Tyrosine metabolism - Paraburkholderia sp. SOS3
KEGG pathway para00350
Organism: Paraburkholderia sp. SOS3 (Prokaryotes > Bacteria > Betaproteobacteria > Paraburkholderia)
The steps and any description are KEGG's general ones. This genome's genes are matched to them by orthology.
Only part of this genome's gene assignments is listed here.
Class: Metabolism > Amino acid metabolism

Tyrosine degradation, tyrosine => homogentisate (module M00044, partly present):
(1) L-Tyrosine <=> 3-(4-Hydroxyphenyl)pyruvate. L-Tyrosine + 2-Oxoglutarate <=> 3-(4-Hydroxyphenyl)pyruvate + L-Glutamate (R00734, EC 2.6.1.57, 2.6.1.9). Catalysed by histidinol-phosphate aminotransferase: BTO02_02645, BTO02_15700, BTO02_18780; aromatic-amino-acid transaminase: BTO02_14115.
(2) 3-(4-Hydroxyphenyl)pyruvate => Homogentisate. 3-(4-Hydroxyphenyl)pyruvate + Oxygen <=> Homogentisate + CO2 (R02521, EC 1.13.11.27). Catalysed by 4-hydroxyphenylpyruvate dioxygenase: BTO02_19325.
(3) Homogentisate => 4-Maleylacetoacetate. Reaction R02519.
(4) 4-Maleylacetoacetate <=> 4-Fumarylacetoacetate (R03181, EC 5.2.1.2). Catalysed by maleylacetoacetate isomerase: BTO02_02620, BTO02_21100.
(5) 4-Fumarylacetoacetate => Acetoacetate + Fumarate. Acetoacetate + Fumarate <=> 4-Fumarylacetoacetate + H2O (R01364, EC 3.7.1.2). Catalysed by fumarylacetoacetase: BTO02_17010, BTO02_21040; fumarylacetoacetate (FAA) hydrolase: BTO02_02200.

Further reactions:
  2,5-Dihydroxybenzoate => Maleylpyruvate. 2,5-Dihydroxybenzoate + Oxygen <=> Maleylpyruvate (R02656, EC 1.13.11.4). Catalysed by gentisate 1,2-dioxygenase: BTO02_04555.
  3-Fumarylpyruvate => Pyruvate + Fumarate. 3-Fumarylpyruvate + H2O <=> Fumarate + Pyruvate (R01085, EC 3.7.1.20). Catalysed by fumarylpyruvate hydrolase: BTO02_02615, BTO02_31290.
  2,4-Dihydroxyhept-2-enedioate => Succinate semialdehyde. Succinate semialdehyde + Pyruvate <=> 2,4-Dihydroxyhept-2-enedioate (R01647, EC 4.1.2.52). Catalysed by 4-hydroxy-2-oxoheptanedioate aldolase: BTO02_22620, BTO02_30405.
  Succinate semialdehyde => Succinate. Succinate semialdehyde + NAD+ + H2O <=> Succinate + NADH + H+ (R00713, EC 1.2.1.16). Catalysed by succinate-semialdehyde dehydrogenase / glutarate-semialdehyde dehydrogenase: gabD (BTO02_10155), BTO02_11480, BTO02_25070.
  Succinate semialdehyde => Succinate. Succinate semialdehyde + NADP+ + H2O <=> Succinate + NADPH + H+ (R00714, EC 1.2.1.16, 1.2.1.79). Catalysed by succinate-semialdehyde dehydrogenase / glutarate-semialdehyde dehydrogenase: gabD, BTO02_11480, BTO02_25070.
  (R)-3-(4-Hydroxyphenyl)lactate <=> 3-(4-Hydroxyphenyl)pyruvate. (R)-3-(4-Hydroxyphenyl)lactate + NAD+ <=> 3-(4-Hydroxyphenyl)pyruvate + NADH + H+ (R03337, EC 1.1.1.237). Catalysed by hydroxycarboxylate dehydrogenase B: BTO02_06355.
  (R)-3-(4-Hydroxyphenyl)lactate <=> 3-(4-Hydroxyphenyl)pyruvate. (R)-3-(4-Hydroxyphenyl)lactate + NADP+ <=> 3-(4-Hydroxyphenyl)pyruvate + NADPH + H+ (R03339, EC 1.1.1.237). Catalysed by hydroxycarboxylate dehydrogenase B: BTO02_06355.
  3,4-Dihydroxyphenylethyleneglycol <=> 3,4-Dihydroxymandelaldehyde. 3,4-Dihydroxyphenylethyleneglycol + NAD+ <=> 3,4-Dihydroxymandelaldehyde + NADH + H+ (R04880, EC 1.1.1.1). Catalysed by S-(hydroxymethyl)glutathione dehydrogenase / alcohol dehydrogenase: BTO02_03615; alcohol dehydrogenase, propanol-preferring: BTO02_06045, BTO02_21470.
